RBM4B: predicted functional interactions
Reactome functional interaction network. Organism: Homo sapiens.

- RBM4B has a predicted functional interaction (classifier score) with LARP1 (0.88), PRP4K (0.92), RBM4 (0.92), SFSWAP (0.88), ZCCHC8 (0.92).